One subsystem of AGORA2 Aggregatibacter segnis 933 AAPH 107 59761 2565235, a genome-scale metabolic model of Aggregatibacter segnis 933 AAPH 107 59761 2565235, version 2.01: 13 reactions and 11 genes.

1. succinate dehyrdogenase, EC 1.3.99.1
   FADH2 + Ubiquinone-8 <-> FAD + Ubiquinol-8  (cytosol)
   Genes: ADC59_RS00325 and ADC59_RS00320
   MetaNetX MNXR84240

2. 3-Carboxy-1-hydroxypropyl-ThPP:lipoamide, EC 1.2.4.2
   3-Carboxy-1-hydroxypropyl-ThPP + lipoamide <-> S-Succinyldihydrolipoamide + Thiamine diphosphate  (cytosol)
   Genes: ADC59_RS02395
   MetaNetX MNXR79613

3. 2-oxoglutarate dehydrogenase, EC 1.2.4.2
   2-Oxoglutarate + H+ + Thiamine diphosphate -> 3-Carboxy-1-hydroxypropyl-ThPP + CO2  (cytosol)
   Genes: ADC59_RS02395
   MetaNetX MNXR70375

4. fumarate reductase, EC 1.3.99.1
   Fumarate + Menaquinol 8 -> Menaquinone 8 + Succinate  (cytosol)
   Genes: ADC59_RS00320 or unknown genes and ADC59_RS00330 and ADC59_RS00335) or (ADC59_RS00320 and ADC59_RS00325)
   MetaNetX MNXR26704

5. succinate dehydrogenase, EC 1.3.5.2
   FAD + Succinate <-> FADH2 + Fumarate  (cytosol)
   Genes: (unknown gene and ADC59_RS00320 and ADC59_RS00325) or ADC59_RS00335 or ADC59_RS00330
   MetaNetX MNXR82874

6. fumarate reductase, EC 1.3.99.1
   2-Demethylmenaquinol 8 + Fumarate -> 2-Demethylmenaquinone 8 + Succinate  (cytosol)
   Genes: ADC59_RS00320 or (ADC59_RS00335 and unknown genes and ADC59_RS00330 and unknown genes or (ADC59_RS00320 and ADC59_RS00325)
   MetaNetX MNXR69006

7. succinate dehydrogenase (irreversible), EC 1.3.5.2
   Ubiquinone-8 + Succinate -> Fumarate + Ubiquinol-8  (cytosol)
   Genes: ADC59_RS00320 or unknown genes and ADC59_RS00330 and unknown genes and ADC59_RS00335) or (ADC59_RS00320 and ADC59_RS00325)
   MetaNetX MNXR69008

8. fumarate reductase, EC 1.3.99.1
   Fumarate + Ubiquinol-8 -> Ubiquinone-8 + Succinate  (cytosol)

9. succinyl-CoA synthetase (ADP-forming), EC 6.2.1.5
   ATP + CoA + Succinate <-> ADP + phosphate + Succinyl-CoA  (cytosol)
   Genes: ADC59_RS02410 and ADC59_RS02405
   MetaNetX MNXR4958

10. succinyl-CoA:enzyme N6-(dihydrolipoyl)lysine S-succinyltransferase, irreversible
   dihydrolipoamide + Succinyl-CoA -> S-Succinyldihydrolipoamide + CoA  (cytosol)
   Genes: ADC59_RS02400

11. Fumarase, EC 4.2.1.2
   Fumarate + H2O <-> L-malate  (cytosol)
   Genes: ADC59_RS04810
   Rhea 12463; KEGG R01082; MetaNetX MNXR99705

12. Malate Dehydrogenase, EC 1.1.1.299, 1.1.1.37
   L-malate + NAD+ <-> H+ + NADH + Oxaloacetate  (cytosol)
   Genes: ADC59_RS06485
   Rhea 21435; KEGG R00342; MetaNetX MNXR101439

13. phosphoenolpyruvate carboxykinase, EC 4.1.1.49
   ATP + Oxaloacetate <-> ADP + CO2 + Phosphoenolpyruvate  (cytosol)
   Genes: ADC59_RS07775
   MetaNetX MNXR4383

Genes: ADC59_RS02395, ADC59_RS00320, ADC59_RS00330, ADC59_RS00335, ADC59_RS00325, ADC59_RS04810, ADC59_RS06485, ADC59_RS07775, ADC59_RS02410, ADC59_RS02405, ADC59_RS02400

Subsystem: Citric acid cycle